Organism: Henningerozyma blattae CBS 6284. Proteins placed by automatic annotation (unreviewed entries).

Member: diacylglycerol O-acyltransferase (EC 2.3.1.20). Genes: TBLA0C01870 (TBLA_0C01870, I2H0U8)
  an acyl-CoA + a 1,2-diacyl-sn-glycerol = a triacyl-sn-glycerol + CoA [RHEA:10868]

Pathway: triacylglycerol biosynthesis (glycerolipid metabolism) in Henningerozyma blattae CBS 6284.
